A KEGG organism pathway
Organism: Streptomyces cadmiisoli (Prokaryotes > Bacteria > Actinomycetota > Streptomyces)
The steps and any description are KEGG's general ones. This genome's genes are matched to them by orthology.

## Reaction sequence 1 (genes listed for only part of it)
(1) Phosphoenolpyruvate + D-Erythrose 4-phosphate => 2-Dehydro-3-deoxy-D-arabino-heptonate 7-phosphate. Phosphoenolpyruvate + D-Erythrose 4-phosphate + H2O <=> 2-Dehydro-3-deoxy-D-arabino-heptonate 7-phosphate + Orthophosphate (R01826, EC 2.5.1.54). Catalysed by 3-deoxy-7-phosphoheptulonate synthase: DN051_13625, DN051_27805.
(2) 2-Dehydro-3-deoxy-D-arabino-heptonate 7-phosphate => 3-Dehydroquinate. 2-Dehydro-3-deoxy-D-arabino-heptonate 7-phosphate <=> 3-Dehydroquinate + Orthophosphate (R03083, EC 4.2.3.4). Catalysed by 3-dehydroquinate synthase: DN051_31240.
(3) 3-Dehydroquinate <=> 3-Dehydroshikimate. 3-Dehydroquinate <=> 3-Dehydroshikimate + H2O (R03084, EC 4.2.1.10). Catalysed by 3-dehydroquinate dehydratase II: aroQ (DN051_28710).
(4) 3-Dehydroshikimate <=> Shikimate. Reaction R02413. No gene is listed for this step.
(5) Shikimate => Shikimate 3-phosphate. ATP + Shikimate <=> ADP + Shikimate 3-phosphate (R02412, EC 2.7.1.71). Catalysed by shikimate kinase: DN051_31235.
(6) Shikimate 3-phosphate <=> 5-O-(1-Carboxyvinyl)-3-phosphoshikimate. Phosphoenolpyruvate + Shikimate 3-phosphate <=> Orthophosphate + 5-O-(1-Carboxyvinyl)-3-phosphoshikimate (R03460, EC 2.5.1.19). Catalysed by 3-phosphoshikimate 1-carboxyvinyltransferase: aroA (DN051_14325).
(7) 5-O-(1-Carboxyvinyl)-3-phosphoshikimate => Chorismate. 5-O-(1-Carboxyvinyl)-3-phosphoshikimate <=> Chorismate + Orthophosphate (R01714, EC 4.2.3.5). Catalysed by chorismate synthase: aroC (DN051_31230).

## Reaction sequence 2
(1) Chorismate => Anthranilate. Chorismate + Ammonia <=> Anthranilate + Pyruvate + H2O (R00985, EC 4.1.3.27). Catalysed by anthranilate synthase component I: DN051_28180. Alternatively: Chorismate + L-Glutamine <=> Anthranilate + Pyruvate + L-Glutamate (R00986, EC 4.1.3.27). Catalysed by anthranilate synthase component I: DN051_28180.
(2) Anthranilate <=> N-(5-Phospho-D-ribosyl)anthranilate. N-(5-Phospho-D-ribosyl)anthranilate + Diphosphate <=> Anthranilate + 5-Phospho-alpha-D-ribose 1-diphosphate (R01073, EC 2.4.2.18). Catalysed by anthranilate phosphoribosyltransferase: trpD (DN051_27670).
(3) N-(5-Phospho-D-ribosyl)anthranilate <=> 1-(2-Carboxyphenylamino)-1-deoxy-D-ribulose 5-phosphate (R03509, EC 5.3.1.24). Catalysed by phosphoribosyl isomerase A: DN051_28150.
(4) 1-(2-Carboxyphenylamino)-1-deoxy-D-ribulose 5-phosphate <=> Indoleglycerol phosphate. 1-(2-Carboxyphenylamino)-1-deoxy-D-ribulose 5-phosphate <=> Indoleglycerol phosphate + CO2 + H2O (R03508, EC 4.1.1.48). Catalysed by indole-3-glycerol phosphate synthase: DN051_28200.
(5) Indoleglycerol phosphate <=> L-Tryptophan. L-Serine + Indoleglycerol phosphate <=> L-Tryptophan + D-Glyceraldehyde 3-phosphate + H2O (R02722, EC 4.2.1.20). Catalysed by tryptophan synthase alpha chain: DN051_28215; tryptophan synthase beta chain: trpB (DN051_28210).

## Reaction sequence 3
(1) Chorismate <=> Prephenate (R01715, EC 5.4.99.5). Catalysed by chorismate mutase: DN051_28365; chorismate mutase: DN051_16475; chorismate mutase: aroH (DN051_29785).
(2) Prephenate => Phenylpyruvate. Prephenate <=> Phenylpyruvate + H2O + CO2 (R01373, EC 4.2.1.51). Catalysed by prephenate dehydratase: DN051_20160.
(3) Phenylpyruvate <=> L-Phenylalanine. L-Phenylalanine + 2-Oxoglutarate <=> Phenylpyruvate + L-Glutamate (R00694, EC 2.6.1.1, 2.6.1.9). Catalysed by aspartate aminotransferase: DN051_17025; histidinol-phosphate aminotransferase: hisC (DN051_20060), DN051_28135, DN051_29235.

## Reaction sequence 4
(1) Chorismate <=> Prephenate. Reaction R01715 (DN051_28365, DN051_16475, aroH), as in step 1 of reaction sequence 3.
(2) Prephenate <=> 3-(4-Hydroxyphenyl)pyruvate. Prephenate + NAD+ <=> 3-(4-Hydroxyphenyl)pyruvate + CO2 + NADH + H+ (R01728, EC 1.3.1.12). Catalysed by prephenate dehydrogenase: DN051_29790.
(3) 3-(4-Hydroxyphenyl)pyruvate <=> L-Tyrosine. L-Tyrosine + 2-Oxoglutarate <=> 3-(4-Hydroxyphenyl)pyruvate + L-Glutamate (R00734, EC 2.6.1.1, 2.6.1.9). Catalysed by aspartate aminotransferase: DN051_17025; histidinol-phosphate aminotransferase: hisC, DN051_28135, DN051_29235.

## Further reactions
* L-Arogenate => L-Phenylalanine. L-Arogenate <=> L-Phenylalanine + H2O + CO2 (R00691, EC 4.2.1.51). Catalysed by prephenate dehydratase: DN051_20160.
* 3-Dehydroshikimate => 3,4-Dihydroxybenzoate. 3-Dehydroshikimate <=> 3,4-Dihydroxybenzoate + H2O (R01627, EC 4.2.1.118). Catalysed by 3-dehydroshikimate dehydratase: DN051_08980.
* Shikimate <=> 3-Dehydroshikimate. Shikimate + NAD+ <=> 3-Dehydroshikimate + NADH + H+ (R06847, EC 1.1.1.24). Catalysed by quinate/shikimate dehydrogenase (NAD+): DN051_08985.
* Indoleglycerol phosphate <=> Indole. Indoleglycerol phosphate <=> Indole + D-Glyceraldehyde 3-phosphate (R02340, EC 4.2.1.20). Catalysed by tryptophan synthase alpha chain: DN051_28215; tryptophan synthase beta chain: trpB.
* Indole => L-Tryptophan. L-Serine + Indole <=> L-Tryptophan + H2O (R00674, EC 4.2.1.20). Catalysed by tryptophan synthase alpha chain: DN051_28215; tryptophan synthase beta chain: trpB.
* Quinate <=> 3-Dehydroquinate. Quinate + NAD+ <=> 3-Dehydroquinate + NADH + H+ (R01872, EC 1.1.1.24). Catalysed by quinate/shikimate dehydrogenase (NAD+): DN051_08985.

This pathway is Phenylalanine, tyrosine and tryptophan biosynthesis - Streptomyces cadmiisoli.
KEGG pathway scad00400
Class: Metabolism > Amino acid metabolism
